glutathione-mediated detoxification I in Chlorella ohadii
Subsystem of Chlorella Ohadii GEM (fayazsoleymani/c_ohadii_GEM), a genome-scale metabolic model of Chlorella ohadii. It holds 5 reactions and 9 genes.

- CPD-6262 + H2O -> glycine + S-Substituted-L-Cysteines in the cytoplasm. cysteinylglycine-(S) conjugate dipeptidase;[Cys-Gly]-S-conjugate dipeptidase (EC 3.4.13.23), encoded by KAI7842047.1 or KAI7842048.1.
- ATP + H2O -> H+ + ADP + phosphate + S-Substituted-Glutathione in the lysosomeVacuole. glutathione S-conjugate transport;glutathione-S conjugate export (EC 7.6.2.3), encoded by KAI7840454.1 or KAI7843221.1 or KAI7845349.1.
- 2-aminoprop-2-enoate -> 2-iminopropanoate in the cytoplasm. RXN-15124, no gene assigned. KEGG R11100.
- glutathione + RX -> S-Substituted-Glutathione + HX in the mitochondrion. glutathione S-transferase;glutathione transferase_mitochondrion (EC 2.5.1.18), encoded by KAI7842176.1 or KAI7842899.1 or KAI7846419.1. KEGG R03522.
- S-Substituted-Glutathione + H2O -> L-glutamate + CPD-6262 in the mitochondrion. glutathione S-conjugate gamma-glutamate hydrolase;glutathioneS-conjugate gamma-glutamate hydrolase;glutathione-S-conjugate gamma-glutamate hydrolase;glutathione-S conjugate gamma-glutamyl hydrolase (EC 3.4.19.13), encoded by KAI7838520.1.

Genes: KAI7842047.1, KAI7842048.1, KAI7838520.1, KAI7840454.1, KAI7843221.1, KAI7845349.1, KAI7842176.1, KAI7842899.1, KAI7846419.1